A KEGG organism pathway
Organism: Sulfurovum lithotrophicum (Prokaryotes > Bacteria > Campylobacterota > Sulfurovum)
Derived from the reference map by orthology, which does not show that the pathway is active here.

## Genes
- YH65_06325: transporter [K12340]
- YH65_06440: hypothetical protein [K12340]
- YH65_08105: hypothetical protein [K12340]
- YH65_08370: transporter [K12340]
- YH65_09670: transporter [K12340]
- YH65_00155: secretion system protein D [K02453]
- YH65_03585: general secretion pathway protein GspD [K02453]
- YH65_00150: hypothetical protein [K02452]
- YH65_03605: type II secretion system protein F [K02455]
- YH65_00125: general secretion pathway protein GspG [K02456]
- YH65_00160: general secretion pathway protein GspE [K02454; EC 7.4.2.8]
- YH65_03600: general secretion pathway protein GspE [K02454; EC 7.4.2.8]
- YH65_09205: preprotein translocase subunit SecD [K03072]
- secF (YH65_09200): preprotein translocase subunit SecF [K03074]
- YH65_01185: preprotein translocase subunit SecE [K03073]
- YH65_00190: preprotein translocase subunit SecG [K03075]
- YH65_10655: preprotein translocase subunit SecY [K03076]
- YH65_09210: preprotein translocase subunit YajC [K03210]
- YH65_07195: insertase [K03217]
- YH65_04315: preprotein translocase subunit SecA [K03070; EC 7.4.2.8]
- YH65_08075: cell division protein FtsY [K03110]
- YH65_09335: signal recognition particle [K03106; EC 3.6.5.4]
- YH65_00565: preprotein translocase subunit TatA [K03116]
- YH65_08955: translocase [K03117]
- YH65_08960: preprotein translocase subunit TatB [K03118]

The pathway described above: Bacterial secretion system - Sulfurovum lithotrophicum
KEGG pathway slh03070
Class: Environmental Information Processing > Membrane transport
